Organism: Vreelandella sulfidaeris. Proteins placed by automatic annotation (unreviewed entries).

Sub-pathway: 5-phospho-alpha-D-ribose 1-diphosphate from D-ribose 5-phosphate (route I)
Step 1 of 1: ribose-phosphate diphosphokinase (EC 2.7.6.1). Genes: prs (DQ400_11795, A0A365TQ26)
  D-ribose 5-phosphate + ATP = 5-phospho-alpha-D-ribose 1-diphosphate + AMP + H(+) [RHEA:15609]

Not placed at a step:
Member: phosphopentomutase (EC 5.4.2.7). Genes: deoB (DQ400_05890, A0A365TS75)
  2-deoxy-alpha-D-ribose 1-phosphate = 2-deoxy-D-ribose 5-phosphate [RHEA:27658]
  alpha-D-ribose 1-phosphate = D-ribose 5-phosphate [RHEA:18793]

Pathway: 5-phospho-alpha-D-ribose 1-diphosphate biosynthesis (metabolic intermediate biosynthesis) in Vreelandella sulfidaeris.
